Menaquinone biosynthesis in Prevotella aff. ruminicola Tc2-24

Class: Quinol/quinone metabolism. Proteins placed by automatic annotation (unreviewed entries).

Sub-pathway: menaquinol from 1,4-dihydroxy-2-naphthoate
Step 1 of 2: 1,4-dihydroxy-2-naphthoate polyprenyltransferase (EC 2.5.1.74). Genes: menA (SAMN04487850_0585, A0A1I0MFQ5)
  an all-trans-polyprenyl diphosphate + 1,4-dihydroxy-2-naphthoate + H(+) = a 2-demethylmenaquinol + CO2 + diphosphate [RHEA:26478]
Step 2 of 2: demethylmenaquinone methyltransferase (EC 2.1.1.163). Genes: menG (SAMN04487850_0069, A0A1I0LXL1)
  a 2-demethylmenaquinol + S-adenosyl-L-methionine = a menaquinol + S-adenosyl-L-homocysteine + H(+) [RHEA:42640]

Not placed at a step:
Member: 2-succinyl-5-enolpyruvyl-6-hydroxy-3-cyclohexene-1-carboxylic-acid synthase (EC 2.2.1.9). Genes: menD (SAMN04487850_1857, A0A1I0PN55)
  isochorismate + 2-oxoglutarate + H(+) = 5-enolpyruvoyl-6-hydroxy-2-succinyl-cyclohex-3-ene-1-carboxylate + CO2 [RHEA:25593]
Member: 1,4-dihydroxy-2-naphthoyl-CoA synthase (EC 4.1.3.36). Genes: menB (SAMN04487850_1858, A0A1I0PLK1)
  2-succinylbenzoyl-CoA + H(+) = 1,4-dihydroxy-2-naphthoyl-CoA + H2O [RHEA:26562]
